A KEGG organism pathway
Organism: Paraurantiacibacter namhicola (Prokaryotes > Bacteria > Alphaproteobacteria > Paraurantiacibacter)
The steps and any description are KEGG's general ones. This genome's genes are matched to them by orthology.

[Reactions]
trans-Cinnamate => cis-3-(3-Carboxyethenyl)-3,5-cyclohexadiene-1,2-diol. trans-Cinnamate + Oxygen + NADH + H+ <=> cis-3-(3-Carboxyethenyl)-3,5-cyclohexadiene-1,2-diol + NAD+ (R06783, EC 1.14.12.19). Catalysed by 3-phenylpropionate/trans-cinnamate dioxygenase ferredoxin reductase component: fdr (A6F65_00548).
2-Hydroxy-2,4-pentadienoate => 4-Hydroxy-2-oxopentanoate. 2-Hydroxy-2,4-pentadienoate + H2O <=> 4-Hydroxy-2-oxopentanoate (R02601, EC 4.2.1.80). Catalysed by 2-keto-4-pentenoate hydratase: A6F65_01023, mhpD (A6F65_02137).
Phenylacetic acid => Phenylacetyl-CoA. ATP + Phenylacetic acid + CoA <=> AMP + Diphosphate + Phenylacetyl-CoA (R02539, EC 6.2.1.30). Catalysed by phenylacetate-CoA ligase: paaK (A6F65_00037).
2-(1,2-Epoxy-1,2-dihydrophenyl)acetyl-CoA <=> 2-Oxepin-2(3H)-ylideneacetyl-CoA (R09837, EC 5.3.3.18). Catalysed by 2-(1,2-epoxy-1,2-dihydrophenyl)acetyl-CoA isomerase: paaG (A6F65_00717).
3-Oxo-5,6-dehydrosuberyl-CoA => 5-Carboxy-2-pentenoyl-CoA. 3-Oxo-5,6-dehydrosuberyl-CoA + CoA <=> 5-Carboxy-2-pentenoyl-CoA + Acetyl-CoA (R09839, EC 2.3.1.223). Catalysed by 2-(1,2-epoxy-1,2-dihydrophenyl)acetyl-CoA isomerase: paaG.
5-Carboxy-2-pentenoyl-CoA => (3S)-3-Hydroxyadipyl-CoA. 5-Carboxy-2-pentenoyl-CoA + H2O <=> (3S)-3-Hydroxyadipyl-CoA (R06942, EC 4.2.1.17). Catalysed by enoyl-CoA hydratase: echA8 (A6F65_01038).
Phenylpropanoate => cis-3-(Carboxy-ethyl)-3,5-cyclo-hexadiene-1,2-diol. Phenylpropanoate + Oxygen + NADH + H+ <=> cis-3-(Carboxy-ethyl)-3,5-cyclo-hexadiene-1,2-diol + NAD+ (R06782, EC 1.14.12.19). Catalysed by 3-phenylpropionate/trans-cinnamate dioxygenase ferredoxin reductase component: fdr.
Phenylpyruvate <=> L-Phenylalanine. L-Phenylalanine + 2-Oxoglutarate <=> Phenylpyruvate + L-Glutamate (R00694, EC 2.6.1.1, 2.6.1.57, 2.6.1.9). Catalysed by aspartate aminotransferase: aspC_1 (A6F65_00628); histidinol-phosphate aminotransferase: hisC2 (A6F65_00752); aromatic-amino-acid transaminase: aspC_2 (A6F65_00852).
Phenylpyruvate => 2-Hydroxyphenylacetate. Phenylpyruvate + Oxygen <=> 2-Hydroxyphenylacetate + CO2 (R01372, EC 1.13.11.27). Catalysed by 4-hydroxyphenylpyruvate dioxygenase: hpd (A6F65_01044).
2-Phenylacetamide => Phenylacetic acid. 2-Phenylacetamide + H2O <=> Phenylacetic acid + Ammonia (R02540, EC 3.5.1.4). Catalysed by amidase: gatA_3 (A6F65_02379).
L-Phenylalanine => 2-Phenylacetamide. L-Phenylalanine + Oxygen <=> 2-Phenylacetamide + CO2 (R00698, EC 1.11.1.21). Catalysed by catalase-peroxidase: katG (A6F65_02544).
Phenethylamine <=> Phenylacetaldehyde. Phenethylamine + Oxygen + H2O <=> Phenylacetaldehyde + Ammonia + Hydrogen peroxide (R02613, EC 1.4.3.4). Catalysed by monoamine oxidase: rebO (A6F65_00047).
L-Phenylalanine => L-Tyrosine. Tetrahydrobiopterin + L-Phenylalanine + Oxygen <=> Dihydrobiopterin + L-Tyrosine + H2O (R01795, EC 1.14.16.1). Catalysed by phenylalanine-4-hydroxylase: phhA (A6F65_00613).
Phenylethyl alcohol <=> Phenylacetaldehyde. Phenylethyl alcohol + NAD+ <=> Phenylacetaldehyde + NADH + H+ (R02611, EC 1.1.1.90). Catalysed by aryl-alcohol dehydrogenase: xylB (A6F65_02179).

This pathway is Phenylalanine metabolism - Paraurantiacibacter namhicola.
KEGG pathway anh00360
Class: Metabolism > Amino acid metabolism
